Isopentenyl diphosphate biosynthesis via mevalonate pathway in Motiliproteus coralliicola

Class: Isoprenoid biosynthesis. Proteins placed by automatic annotation (unreviewed entries).

Other members. Genes: DV711_05210 (A0A369WTF1), DV711_05215 (A0A369WV19)
